Ubiquinone and other terpenoid-quinone biosynthesis - Pediococcus pentosaceus ATCC 25745
KEGG pathway ppe00130
Organism: Pediococcus pentosaceus ATCC 25745 (Prokaryotes > Bacteria > Bacilli > Pediococcus)
Projected from a reference pathway through KEGG orthologs, so not all of it need apply to this organism.
Class: Metabolism > Metabolism of cofactors and vitamins

[Reactions]
  Phylloquinone => Phylloquinol. Phylloquinone + NADH + H+ <=> Phylloquinol + NAD+ (R03816, EC 1.6.5.2). Catalysed by NAD(P)H dehydrogenase (quinone): PEPE_1047; NAD(P)H dehydrogenase (quinone): PEPE_1768.
  Menaquinone => Menaquinol. Menaquinone + H+ + NADH <=> Menaquinol + NAD+ (R02964, EC 1.6.5.2). Catalysed by NAD(P)H dehydrogenase (quinone): PEPE_1047; NAD(P)H dehydrogenase (quinone): PEPE_1768.
